Pentose phosphate pathway in Eubacterium callanderi KIST612

Genome GCF_000152245.2 (Clostridia); 4 of 8 orthologous groups present.

- Pgl, 6-phosphogluconolactonase (COG0363; EC 3.1.1.31): ELI_RS20135 (WP_013382772.1, 246 aa)
  6-phospho-D-glucono-1,5-lactone + H2O = 6-phospho-D-gluconate + H(+)
- Rpe, Ribulose-5-phosphate 3-epimerase (COG0036; EC 5.1.3.1): ELI_RS00050 (WP_041689790.1, 219 aa), ELI_RS08175 (WP_013380178.1, 200 aa), ELI_RS20025 (WP_013382741.1, 215 aa)
  D-ribulose 5-phosphate = D-xylulose 5-phosphate
- RpiB, Ribose 5-phosphate isomerase B (COG0698; EC 5.3.1.6): ELI_RS18450 (WP_013382373.1, 149 aa), ELI_RS19155 (WP_013382542.1, 149 aa)
  aldehydo-D-ribose 5-phosphate = D-ribulose 5-phosphate
- TalB, Transaldolase (COG0176; EC 2.2.1.2): ELI_RS16260 (WP_013381888.1, 218 aa), ELI_RS17595 (WP_013382181.1, 436 aa), ELI_RS18720 (WP_013382440.1, 218 aa)
  D-sedoheptulose 7-phosphate + D-glyceraldehyde 3-phosphate = D-erythrose 4-phosphate + beta-D-fructose 6-phosphate
Not found in this genome: Zwf (COG0364), Gnd (COG0362), RpiA (COG0120), TktA (COG0021)
